Pathway: Dilated cardiomyopathy - Lemur catta (Ring-tailed lemur)
KEGG pathway lcat05414
Organism: Lemur catta (Ring-tailed lemur) (Eukaryotes > Animals > Mammals > Primates)
Derived from the reference map by orthology, which does not show that the pathway is active here.
Class: Human Diseases > Cardiovascular disease

## Interactions and regulation (reference wiring, genes placed by orthology)
Key: -> activation, -| inhibition, => induced expression, =| repressed expression, --- binding, -+- dissociation, ..> indirect effect, -/- lost interaction, ... state change.
LAMA1/LAMA2 --- DAG1
DAG1 --- DAG1
DAG1 --- the complex of SGCD + SGCG/SGCZ + SGCB + SGCA/SGCE
123643379 [IGH] group (123643379 [IGH], 123643441 [IGH], 123643449 [IGH], 123643456 [IGH], 123643464 [IGH]) -> ADRB1
ADRB1 -> 123622308 [GNAS]/123622310 [GNAS]
123622308 [GNAS]/123622310 [GNAS] -> ADCY1 group (ADCY1, ADCY2, ADCY3, ADCY4, ADCY5, ADCY6, ADCY7, ADCY8, ADCY9)
ADCY1 group -> 3',5'-Cyclic AMP
3',5'-Cyclic AMP -> PRKACB/PRKACA
PRKACB/PRKACA -> CACNA1C group (CACNA1C, CACNA1D, CACNA1F, CACNA1S, CACNB1, CACNB2, CACNB3, CACNB4, CACNA2D1, CACNA2D2, CACNA2D3, CACNA2D4, CACNG1, CACNG2, CACNG3, CACNG4, CACNG5, CACNG6, CACNG7, CACNG8); RYR2 (phosphorylation)
PRKACB/PRKACA -| PLN (phosphorylation)
PLN -| ATP2A3/ATP2A2/ATP2A1
the complex of ITGA1 group (ITGA1, ITGA2, ITGA2B, ITGA3, ITGA4, ITGA5, ITGA6, ITGA7, ITGA8, ITGA9, ITGA10, ITGA11, ITGAV) + ITGB1 group (ITGB1, ITGB3, ITGB4, ITGB5, ITGB6, ITGB7, ITGB8) --- ACTB/ACTG1
SSPN --- the complex of SGCD + SGCG/SGCZ + SGCB + SGCA/SGCE
CAV3 --- NOS1
NOS1 --- the complex of SNTA1/SNTB2/SNTB1 + DTNA
TNNC1 --- TNNI3; TNNT2
TNNT2 --- TNNI3; TPM1 group (TPM1, TPM2, TPM3, TPM4)
TNNI3 --- ACTC1
ACTC1 --- TPM1 group; MYH7/123620271 [MYH6_7]
MYH7/123620271 [MYH6_7] --- MYL3; MYL2
MYBPC3 --- MYH7/123620271 [MYH6_7]

## Genes
TNF (123631724): tumor necrosis factor [K03156]
ADRB1 (123650240): beta-1 adrenergic receptor [K04141]
PRKACB (123635476): cAMP-dependent protein kinase catalytic subunit beta isoform X1 [K04345; EC 2.7.11.11]
PRKACA (123637748): cAMP-dependent protein kinase catalytic subunit alpha isoform X1 [K04345; EC 2.7.11.11]
123622308: neuroendocrine secretory protein 55-like [K04632]
123622310: guanine nucleotide-binding protein G(s) subunit alpha isoforms short isoform X1 [K04632]
CACNA1C (123640189): voltage-dependent L-type calcium channel subunit alpha-1C isoform X1 [K04850]
CACNA1D (123623167): voltage-dependent L-type calcium channel subunit alpha-1D [K04851]
CACNA1F (123628833): voltage-dependent L-type calcium channel subunit alpha-1F isoform X1 [K04853]
CACNA1S (123626819): voltage-dependent L-type calcium channel subunit alpha-1S [K04857]
CACNA2D1 (123647164): voltage-dependent calcium channel subunit alpha-2/delta-1 isoform X1 [K04858]
CACNA2D2 (123623233): voltage-dependent calcium channel subunit alpha-2/delta-2 isoform X1 [K04859]
CACNA2D3 (123623160): voltage-dependent calcium channel subunit alpha-2/delta-3 [K04860]
CACNA2D4 (123640621): voltage-dependent calcium channel subunit alpha-2/delta-4 [K04861]
CACNB1 (123620820): voltage-dependent L-type calcium channel subunit beta-1 isoform X1 [K04862]
CACNB2 (123625737): voltage-dependent L-type calcium channel subunit beta-2 isoform X1 [K04863]
CACNB3 (123640441): voltage-dependent L-type calcium channel subunit beta-3 isoform X1 [K04864]
CACNB4 (123643468): voltage-dependent L-type calcium channel subunit beta-4 isoform X1 [K04865]
CACNG1 (123650652): voltage-dependent calcium channel gamma-1 subunit [K04866]
CACNG2 (123640483): voltage-dependent calcium channel gamma-2 subunit [K04867]
CACNG3 (123632491): voltage-dependent calcium channel gamma-3 subunit [K04868]
CACNG4 (123620213): voltage-dependent calcium channel gamma-4 subunit [K04869]
CACNG5 (123650651): voltage-dependent calcium channel gamma-5 subunit [K04870]
CACNG6 (123624657): voltage-dependent calcium channel gamma-6 subunit isoform X1 [K04871]
CACNG7 (123624656): voltage-dependent calcium channel gamma-7 subunit [K04872]
CACNG8 (123624185): voltage-dependent calcium channel gamma-8 subunit [K04873]
RYR2 (123627597): ryanodine receptor 2 isoform X1 [K04962]
IGF1 (123639374): insulin-like growth factor I isoform X1 [K05459]
LAMA1 (123621697): laminin subunit alpha-1 [K05637]
LAMA2 (123633252): laminin subunit alpha-2 [K05637]
ACTB (123631525): actin, cytoplasmic 1 [K05692]
ACTG1 (123650686): actin, cytoplasmic 2 [K05692]
ITGB1 (123626683): integrin beta-1 isoform X1 [K05719]
SLC8A2 (123623895): sodium/calcium exchanger 2 isoform X1 [K05849]
SLC8A1 (123636834): sodium/calcium exchanger 1 isoform X1 [K05849]
SLC8A3 (123640278): sodium/calcium exchanger 3 isoform X1 [K05849]
PLN (123633210): cardiac phospholamban [K05852]
ATP2A3 (123620633): sarcoplasmic/endoplasmic reticulum calcium ATPase 3 isoform X1 [K05853; EC 7.2.2.10]
ATP2A2 (123626067): sarcoplasmic/endoplasmic reticulum calcium ATPase 2 isoform X1 [K05853; EC 7.2.2.10]
ATP2A1 (123632523): sarcoplasmic/endoplasmic reticulum calcium ATPase 1 [K05853; EC 7.2.2.10]
TNNC1 (123623191): troponin C, slow skeletal and cardiac muscles [K05865]
DAG1 (123623272): dystroglycan 1 [K06265]
ITGA2B (123621031): integrin alpha-IIb isoform X1 [K06476]
ITGA1 (123648588): integrin alpha-1 [K06480]
ITGA2 (123648225): integrin alpha-2 [K06481]
ITGA3 (123620728): integrin alpha-3 [K06482]
ITGA4 (123643670): integrin alpha-4 [K06483]
ITGA5 (123639686): integrin alpha-5 [K06484]
ITGA6 (123643937): integrin alpha-6 isoform X1 [K06485]
ITGAV (123643975): integrin alpha-V isoform X1 [K06487]
ITGB3 (123620572): integrin beta-3 isoform X1 [K06493]
ITGB4 (123650804): integrin beta-4 isoform X1 [K06525]
ITGA7 (123639684): integrin alpha-7 isoform X1 [K06583]
ITGA8 (123625492): integrin alpha-8 [K06584]
ITGA9 (123627265): integrin alpha-9 isoform X1 [K06585]
ITGA10 (123633876): integrin alpha-10 [K06586]
ITGA11 (123631783): integrin alpha-11 [K06587]
ITGB5 (123630462): integrin beta-5 [K06588]
ITGB6 (123643427): integrin beta-6 isoform X1 [K06589]
ITGB7 (123639774): integrin beta-7 isoform X1 [K06590]
ITGB8 (123647178): integrin beta-8 isoform X1 [K06591]
123643379: LOW QUALITY PROTEIN: uncharacterized protein LOC123643379 [K06856]
123643441: immunoglobulin gamma-1 heavy chain-like [K06856]
123643449: immunoglobulin delta heavy chain-like [K06856]
123643456: immunoglobulin epsilon heavy chain-like [K06856]
123643464: uncharacterized protein LOC123643464 [K06856]
DES (123643732): desmin [K07610]
ADCY1 (123647256): adenylate cyclase type 1 [K08041; EC 4.6.1.1]
ADCY2 (123648063): adenylate cyclase type 2 [K08042; EC 4.6.1.1]
ADCY3 (123636670): adenylate cyclase type 3 [K08043; EC 4.6.1.1]
ADCY4 (123650680): adenylate cyclase type 4 isoform X1 [K08044; EC 4.6.1.1]
ADCY5 (123630472): adenylate cyclase type 5 isoform X1 [K08045; EC 4.6.1.1]
ADCY6 (123640442): adenylate cyclase type 6 isoform X1 [K08046; EC 4.6.1.1]
ADCY7 (123625466): adenylate cyclase type 7 isoform X1 [K08047; EC 4.6.1.1]
ADCY8 (123644339): adenylate cyclase type 8 isoform X1 [K08048; EC 4.6.1.1]
ADCY9 (123632319): adenylate cyclase type 9 isoform X1 [K08049; EC 4.6.1.1]
TPM3 (123634014): tropomyosin alpha-3 chain isoform X1 [K09290]
AGT (123627605): LOW QUALITY PROTEIN: angiotensinogen [K09821]
MYL2 (123626055): myosin regulatory light chain 2, ventricular/cardiac muscle isoform [K10351]
TPM1 (123630671): tropomyosin alpha-1 chain isoform X1 [K10373]
TPM2 (123646159): tropomyosin beta chain isoform X1 [K10374]
TPM4 (123637914): tropomyosin alpha-4 chain isoform X1 [K10375]
TNNI3 (123624691): troponin I, cardiac muscle [K12044]
TNNT2 (123626933): troponin T, cardiac muscle isoform X1 [K12045]
ACTC1 (123621825): actin, alpha cardiac muscle 1 [K12314]
SGCD (123638026): delta-sarcoglycan [K12563]
SGCG (123648796): gamma-sarcoglycan [K12564]
SGCA (123620724): alpha-sarcoglycan [K12565]
SGCB (123624828): beta-sarcoglycan isoform X1 [K12566]
MYBPC3 (123642674): myosin-binding protein C, cardiac-type isoform X1 [K12568]
EMD (123628485): emerin [K12569]
LMNA (123634091): lamin [K12641]
MYL3 (123623144): myosin light chain 3 [K12749]
CAV3 (123623506): caveolin-3 [K12959]
NOS1 (123626251): nitric oxide synthase, brain [K13240; EC 1.14.13.39]
TGFB1 (123624079): transforming growth factor beta-1 proprotein isoform X1 [K13375]
TGFB2 (123626839): transforming growth factor beta-2 proprotein isoform X1 [K13376]
TGFB3 (123646462): transforming growth factor beta-3 proprotein isoform X1 [K13377]
123620271: myosin heavy chain 6/7 [K17751]
MYH7 (123620275): myosin-7 [K17751]
SSPN (123639917): sarcospan [K22194]
SNTA1 (123622435): alpha-1-syntrophin [K24063]
SNTB2 (123625160): beta-2-syntrophin [K24064]
SNTB1 (123645183): beta-1-syntrophin [K24064]
DTNA (123621857): dystrobrevin alpha isoform X1 [K26998]
SGCE (123646902): epsilon-sarcoglycan isoform X1 [K27061]
SGCZ (123626415): zeta-sarcoglycan isoform X1 [K27062]
